SRR22360824_bin.21 (ParkinsonLab/Chicken_microbiome): mycolyl-arabinogalactan-peptidoglycan complex biosynthesis
Organism: Candidatus Gallimonas gallistercoris
4 reactions and 4 genes.

1. UDPglucose 4-epimerase (rxn00214_c0), EC 5.1.3.2
   UDP-glucose ⇌ UDP-galactose  (cytosol)
   Genes: k141_103908_24003_25292 or k141_22746_36226_38505 or k141_40304_31513_32802
   MetaNetX MNXR105057

2. UDP-D-galactopyranose furanomutase (rxn00358_c0), EC 5.4.99.9
   UDP-galactose ⇌ UDP-D-galacto-1,4-furanose  (cytosol)
   Genes: k141_179328_1578_2978
   KEGG R00505; MetaNetX MNXR105058

3. UDP-N-acetyl-D-glucosamine 4-epimerase (rxn00295_c0), EC 5.1.3.2
   UDP-N-acetylglucosamine ⇌ UDP-N-acetyl-D-galactosamine  (cytosol)
   Genes: k141_179328_1578_2978
   KEGG R00418; MetaNetX MNXR105027

4. dTDPglucose 4-epimerase (rxn02138_c0), EC 5.1.3.2
   dTDPglucose ⇌ dTDP-galactose  (cytosol)
   Genes: k141_179328_1578_2978
   KEGG R02984; MetaNetX MNXR107867

Genes: k141_103908_24003_25292, k141_22746_36226_38505, k141_40304_31513_32802, k141_179328_1578_2978